Organism: Fragaria vesca subsp. Vesca
Source: Fvesca_vescaCyc enzyme list, placed on PMN pathways by enzyme name (computationally predicted pathway/genome database)

Reactions in order:
1. NAD(P)H + 2-oxoglutarate + ammonium + H+ <=> NAD(P)+ + H2O + L-glutamate (EC 1.4.1.3)
   enzyme: glutamate dehydrogenase, encoded by FvH4_7g26540, FvH4_5g20340, FvH4_1g28120, FvH4_6g32960
2. L-glutamate + ATP => γ-L-glutamyl 5-phosphate + ADP (EC 2.7.2.11)
   enzyme: glutamate 5-kinase, encoded by FvH4_7g21760, FvH4_7g23420, FvH4_7g23430, FvH4_6g12980, FvH4_6g23770
3. γ-L-glutamyl 5-phosphate + NADPH + H+ => L-glutamate 5-semialdehyde + phosphate + NADP+ (EC 1.2.1.41)
   enzyme: glutamate-5-semialdehyde dehydrogenase, encoded by FvH4_7g21760, FvH4_7g23420, FvH4_7g23430, FvH4_6g12980, FvH4_6g23770
4. L-glutamate + L-glutamate 5-semialdehyde => L-ornithine + 2-oxoglutarate (EC 2.6.1.13)
   enzyme: ornithine aminotransferase, encoded by FvH4_3g05240

Genes (10): FvH4_7g26540, FvH4_5g20340, FvH4_1g28120, FvH4_6g32960, FvH4_7g21760, FvH4_7g23420, FvH4_7g23430, FvH4_6g12980, FvH4_6g23770, FvH4_3g05240

The pathway described above is: L-ornithine biosynthesis II

Identifier: ARGININE-SYN4-PWY
Pathway class: L-Ornithine Biosynthesis
Evidence in the reference record: computational

Summary (from the reference record of this pathway):
General Background L-ornithine is an amino acid, but it is not a component of proteins nor is it coded for by DNA. In mammals, it plays a role in the urea cycle for the disposal of ammonia where it is synthesized from L-arginine by arginase 1. It is also a precursor of L-arginine synthesis in the urea cycle and nitric oxide biosynthesis II (mammals). The initial steps of ornithine biosynthesis in lower organisms proceeds either via N acetylated intermediates or the use of a dedicated carrier protein to protect the intermediates. This is presumed to prevent the spontaneous cyclization of glutamate derivatives, which leads to proline biosynthesis [PMID 12633501]. Indeed in mammals, L-glutamate-5-semialdehyde can spontaneously cyclize to (S)-1-pyrroline-5-carboxylate, an intermediate in L-proline biosynthesis I. In lower organisms that lack the nitric oxide biosynthesis II (mammals) and urea cycle, ornithine participates in the de novo biosynthesis of L-arginine. About this Pathway This pathway describes the de novo biosynthesis of L-ornithine from 2-oxoglutarate which occurs in the mitochondria. L-glutamate is formed from 2-oxoglutarate within the mitochondrial matrix by the mitochondrial glutamate dehydrogenases [PMID 8207021]. L-glutamate is then converted to L-glutamate-5-semialdehyde by mitochondrial δ-1-pyrroline-5-carboxylate synthase [PMID 8761662]. The conversion of L-glutamate-5-semialdehyde to L-ornithine occurs within the mitochondrial lumen by ornithine aminotransferase [PMID 2507357]. At this point, L-ornithine can enter either nitric oxide biosynthesis II (mammals) or urea cycle to synthesize L-arginine.
